Phosphatidylinositol signaling pathway in Phocoena sinus

Class: Signal transduction. Proteins placed by automatic annotation (unreviewed entries).

Member. Genes: INPP4A (A0A8C9BE49)
  1D-myo-inositol 3,4-bisphosphate + H2O = 1D-myo-inositol 3-phosphate + phosphate [RHEA:43388]
  1D-myo-inositol 1,3,4-trisphosphate + H2O = 1D-myo-inositol 1,3-bisphosphate + phosphate [RHEA:43392]
Member. Genes: INPP4A (A0A8C9DZU4)
  1D-myo-inositol 1,3,4-trisphosphate + H2O = 1D-myo-inositol 1,3-bisphosphate + phosphate [RHEA:43392]
  1D-myo-inositol 3,4-bisphosphate + H2O = 1D-myo-inositol 3-phosphate + phosphate [RHEA:43388]
